Organism: Brucella melitensis bv. 1 str. 16M. Proteins placed by automatic annotation (unreviewed entries).

Sub-pathway: sirohydrochlorin from precorrin-2
Step 1 of 1: precorrin-2 dehydrogenase (EC 1.3.1.76). Genes: BMEI1768 (Q8YEV9)
  precorrin-2 + NAD(+) = sirohydrochlorin + NADH + 2 H(+) [RHEA:15613]

Not placed at a step:
Other members. Genes: BMEI0704 (Q8YHU2)

Pathway: siroheme biosynthesis (porphyrin-containing compound metabolism) in Brucella melitensis bv. 1 str. 16M.
